A KEGG organism pathway
Organism: Minisyncoccus archaeiphilus (Prokaryotes > Bacteria > Bacteria incertae sedis > Minisyncoccus)
Genes are placed on KEGG's reference pathway by orthology. The organism may not use every step.
Only part of this genome's gene assignments is listed here.

## Reactions
- di-trans,poly-cis-Undecaprenyl diphosphate => di-trans,poly-cis-Undecaprenyl phosphate. di-trans,poly-cis-Undecaprenyl diphosphate + H2O <=> di-trans,poly-cis-Undecaprenyl phosphate + Orthophosphate (R05627, EC 3.6.1.27). Catalysed by undecaprenyl-diphosphatase: MNSC_03340.

This pathway is Teichoic acid biosynthesis - Minisyncoccus archaeiphilus.
KEGG pathway marw00552
Class: Metabolism > Glycan biosynthesis and metabolism

Teichoic acids (TAs) are a class of cell surface glycopolymers found in the cell wall of Gram-positive bacteria. They are anionic polymers consisting of glycerol phosphate (GroP) or ribitol phosphate (RboP) repeat units linked by phosphodiester bonds. There are two types of teichoic acids: wall teichoic acid (WTA), which is attached to peptidoglycan by a disaccharide linkage unit, and lipoteichoic acid (LTA), which is attached to the plasma membrane by the Glc-DAG anchor. The repat units of both WTA and LTA may further be modified by glycosyl residues and/or D-alanine esters, generating structural variations.
